# Glutathione metabolism - Sulfurospirillum barnesii
KEGG pathway sba00480
Organism: Sulfurospirillum barnesii (Prokaryotes > Bacteria > Campylobacterota > Sulfurospirillum)
Derived from the reference map by orthology, which does not show that the pathway is active here.
Class: Metabolism > Metabolism of other amino acids

## Reactions
* 5-Oxoproline => L-Glutamate. ATP + 5-Oxoproline + 2 H2O <=> ADP + Orthophosphate + L-Glutamate (R00251, EC 3.5.2.9). Catalysed by 5-oxoprolinase (ATP-hydrolysing) subunit A: Sulba_1923.
* Glutathione => Glutathione disulfide. Hydrogen peroxide + 2 Glutathione <=> Glutathione disulfide + 2 H2O (R00274, EC 1.11.1.9). Catalysed by glutathione peroxidase: Sulba_2121.
* Cys-Gly => Glycine + L-Cysteine. Cys-Gly + H2O <=> L-Cysteine + Glycine (R00899, EC 3.4.11.1, 3.4.13.-). Catalysed by leucyl aminopeptidase: Sulba_0888; dipeptidase D: Sulba_1405.
* R-S-Cysteinylglycine => S-Substituted L-cysteine + Glycine. R-S-Cysteinylglycine + H2O <=> S-Substituted L-cysteine + Glycine (R04951, EC 3.4.11.1, 3.4.13.-). Catalysed by leucyl aminopeptidase: Sulba_0888; dipeptidase D: Sulba_1405.
* NADP+ => NADPH. Isocitrate + NADP+ <=> 2-Oxoglutarate + CO2 + NADPH + H+ (R00267, EC 1.1.1.42). Catalysed by isocitrate dehydrogenase: Sulba_1163.

## Other genes on the map
* [EC:3.4.13.-]
